Protein pupylation in Nocardioides luteus

Class: Protein modification. Proteins placed by automatic annotation (unreviewed entries).

Other members. Genes: pafA (UG56_000480, A0A1J4NCV9)
